Pathway: Efferocytosis - Microcebus murinus (gray mouse lemur)
KEGG pathway mmur04148
Organism: Microcebus murinus (gray mouse lemur) (Eukaryotes > Animals > Mammals > Primates)
The steps and any description are KEGG's general ones. This genome's genes are matched to them by orthology.
Class: Cellular Processes > Transport and catabolism

Interactions and regulation (reference wiring, genes placed by orthology)
* Key: -> activation, -| inhibition, => induced expression, =| repressed expression, --- binding, -+- dissociation, ..> indirect effect, -/- lost interaction, ... state change.
* CASP3/105880624 [CASP3] -> XKR9 group (XKR9, XKR4, XKR7, XKR6)
* CASP3/105880624 [CASP3] -| ATP8A1 group (ATP8A1, ATP11B, ATP11A, ATP11C)
* XKR9 group --- BSG
* XKR9 group ... Phosphatidylserine
* Phosphatidylserine --- MFGE8; GAS6; PROS1; ADGRB1; TIMD4/HAVCR1/HAVCR2; AGER; STAB1/STAB2
* MFGE8 --- ITGAV
* ITGAV --- ITGB3/ITGB5
* ITGB3/ITGB5 --- PTK2
* PTK2 phosphorylates BCAR1
* BCAR1 --- CRK/CRKL
* CRK/CRKL -> DOCK1 (binding/association)
* DOCK1 -> RAC1
* RAC1 -> ABCA1
* GAS6 --- MERTK; AXL; TYRO3
* MERTK -> MAPK6/MAPK3/MAPK1 (indirect effect)
* MAPK6/MAPK3/MAPK1 => PTGS2; ATP2A1/ATP2A3/ATP2A2 (indirect effect)
* PTGS2 -> Prostaglandin E2 (indirect effect)
* Prostaglandin E2 -> PTGER2/PTGER4
* PTGER2/PTGER4 -> CREB1 (indirect effect)
* CREB1 => TGFB1
* ATP2A1/ATP2A3/ATP2A2 -| CAMK2B group (CAMK2B, CAMK2G, CAMK2D, CAMK2A) (indirect effect)
* CAMK2B group phosphorylates MAPK13 group (MAPK13, MAPK14, MAPK11, MAPK12)
* MAPK13 group phosphorylates MAPKAPK2
* MAPKAPK2 ... 105860128 [ALOX5] (phosphorylation)
* AXL --- ELMO1
* ELMO1 --- DOCK1
* TYRO3 --- ELMO1
* PROS1 --- MERTK; TYRO3
* ADGRB1 --- ELMO1
* TIMD4/HAVCR1/HAVCR2 -> RAC1
* AGER --- RAC1
* STAB1/STAB2 --- GULP1
* GULP1 -> RAC1
* ATP8A1 group --- CDC50A/CDC50B/105859345 [TMEM30]
* ATP8A1 group ... Phosphatidylserine
* ATP --- P2RY2/P2RY6/P2RY12
* UTP --- P2RY2/P2RY6/P2RY12
* Sphingosine 1-phosphate --- S1PR1
* S1PR1 -> NFATC2 group (NFATC2, NFATC1, NFATC3, NFATC4)
* NFATC2 group => HIF1A/ARNT
* HIF1A/ARNT => EPO
* EPO --- EPOR
* EPOR -> JAK2
* JAK2 phosphorylates MAPK6/MAPK3/MAPK1
* MAPK6/MAPK3/MAPK1 -> CEBPB
* CEBPB => PPARG
* PPARG --- RXRA
* PPARG => MERTK; GAS6; MFGE8; 105879342 [CD36]
* CX3CL1 --- CX3CR1
* CX3CR1 => MERTK (indirect effect)
* THBS1 --- 105879342 [CD36]
* 105879342 [CD36] -> MAP2K1/MAP2K2 (indirect effect)
* MAP2K1/MAP2K2 phosphorylates MAPK6/MAPK3/MAPK1
* ANO6 group (ANO6, ANO3, ANO4, ANO5, ANO9, 105857799 [ANO4]) ... Phosphatidylserine
* CALR/105877546 [CALR] --- LRP1; C1QB
* C1QB --- LRP1; SCARF1
* LRP1 --- GULP1
* SCARF1 --- GULP1
* PECAM1 --- PECAM1
* PECAM1 -> PTPN6
* ADAM17/ADAM10/ADAM9 -| MERTK
* MEGF10/MEGF11 --- C1QB; GULP1
* SIGLEC10 -> PTPN6; PTPN11
* RAB5A/RAB5B/RAB5C --- TGFBRAP1 group (TGFBRAP1, VPS8, VPS11, VPS16, VPS18, VPS33A)
* S-Adenosyl-L-methionine -> DNMT3A
* DNMT3A -| DUSP8 group (DUSP8, DUSP5, DUSP7, DUSP16, DUSP4, DUSP2) (indirect effect)
* DUSP8 group -| MAPK6/MAPK3/MAPK1
* NAD+ -> SIRT1
* SIRT1 -> PBX1
* PBX1 => IL10
* SLC66A1 ... L-Arginine
* VPS11 group (VPS11, VPS16, VPS18, VPS33A, VPS39, VPS41) --- RAB7A/RAB7B/105883796 [RAB7A]
* LIPA -> NR1H3/NR1H2; PPARD/PPARG
* NR1H3/NR1H2 => ALOX15/105879210 [ALOX15]; ABCA1; TGFB1
* PLA2G15 -> PPARD/PPARG

Genes
* 105877012: ubiquinol-cytochrome c reductase iron-sulfur subunit [K00411; EC 7.1.1.8]
* ALOX15 (105879207): LOW QUALITY PROTEIN: arachidonate 15-lipoxygenase [K00460; EC 1.13.11.33]
* 105879210: arachidonate 15-lipoxygenase [K00460; EC 1.13.11.33]
* 105860128: arachidonate 5-lipoxygenase isoform X1 [K00461; EC 1.13.11.34]
* LIPA (105871669): lysosomal acid lipase/cholesteryl ester hydrolase [K01052; EC 3.1.1.13]
* CASP1 (105862475): caspase-1 [K01370; EC 3.4.22.36]
* ARG1 (105855551): arginase [K01476; EC 3.5.3.1]
* ARG2 (105880248): arginase [K01476; EC 3.5.3.1]
* ODC1 (105879025): ornithine decarboxylase [K01581; EC 4.1.1.17]
* 105880624: caspase 3 [K02187; EC 3.4.22.56]
* CASP3 (105882502): caspase-3 isoform X2 [K02187; EC 3.4.22.56]
* PANX1 (105857329): pannexin 1 [K03443]
* PROS1 (105869291): protein S [K03908]
* C1QB (105873604): complement C1q subcomponent subunit B-like [K03987]
* CX3CR1 (105858805): CX3C chemokine receptor 1 [K04192]
* PTGER2 (105867692): prostaglandin E2 receptor EP2 subtype isoform X1 [K04259]
* PTGER4 (105878396): prostaglandin E2 receptor EP4 subtype [K04261]
* P2RY2 (105860391): P2Y purinoceptor 2 [K04269]
* P2RY6 (105860400): P2Y purinoceptor 6 [K04272]
* S1PR1 (105862252): sphingosine 1-phosphate receptor 1 [K04288]
* P2RY12 (105881269): P2Y purinoceptor 12 [K04298]
* MAP2K1 (105868083): dual specificity mitogen-activated protein kinase kinase 1 [K04368; EC 2.7.12.2]
* MAP2K2 (105873938): dual specificity mitogen-activated protein kinase kinase 2 [K04369; EC 2.7.12.2]
* MAPK6 (105870697): mitogen-activated protein kinase 1/3 [K04371; EC 2.7.11.24]
* MAPK3 (105871124): mitogen-activated protein kinase 3 [K04371; EC 2.7.11.24]
* MAPK1 (105877796): mitogen-activated protein kinase 1 [K04371; EC 2.7.11.24]
* RAC1 (105868254): ras-related C3 botulinum toxin substrate 1 isoform X1 [K04392]
* CASP7 (105875340): caspase-7 isoform X1 [K04397; EC 3.4.22.60]
* CRK (105857910): adapter molecule crk isoform X1 [K04438]
* CRKL (105877776): crk-like protein [K04438]
* MAPK13 (105861389): mitogen-activated protein kinase 13 [K04441; EC 2.7.11.24]
* MAPK14 (105861390): mitogen-activated protein kinase 14 isoform X1 [K04441; EC 2.7.11.24]
* MAPK11 (105885016): mitogen-activated protein kinase 11 isoform X1 [K04441; EC 2.7.11.24]
* MAPK12 (105885017): mitogen-activated protein kinase 12 [K04441; EC 2.7.11.24]
* MAPKAPK2 (105869016): MAP kinase-activated protein kinase 2 [K04443; EC 2.7.11.1]
* NFATC1 (105884723): nuclear factor of activated T-cells, cytoplasmic 1 isoform X1 [K04446]
* JAK2 (105856276): tyrosine-protein kinase JAK2 isoform X1 [K04447; EC 2.7.10.2]
* DUSP8 (105874062): dual specificity protein phosphatase 8 [K04459; EC 3.1.3.16, 3.1.3.48]
* DUSP5 (105874924): dual specificity protein phosphatase 5 [K04459; EC 3.1.3.16, 3.1.3.48]
* DUSP7 (105875037): dual specificity protein phosphatase 7 [K04459; EC 3.1.3.16, 3.1.3.48]
* DUSP16 (105876697): dual specificity protein phosphatase 16 [K04459; EC 3.1.3.16, 3.1.3.48]
* DUSP4 (105882068): dual specificity protein phosphatase 4 [K04459; EC 3.1.3.16, 3.1.3.48]
* DUSP2 (105883630): dual specificity protein phosphatase 2 [K04459; EC 3.1.3.16, 3.1.3.48]
* PPARD (105861399): peroxisome proliferator-activated receptor delta isoform X1 [K04504]
* CAMK2B (105858406): calcium/calmodulin-dependent protein kinase type II subunit beta isoform X1 [K04515; EC 2.7.11.17]
* CAMK2G (105868864): calcium/calmodulin-dependent protein kinase type II subunit gamma isoform X1 [K04515; EC 2.7.11.17]
* CAMK2D (105879489): calcium/calmodulin-dependent protein kinase type II subunit delta isoform X2 [K04515; EC 2.7.11.17]
* CAMK2A (105885735): calcium/calmodulin-dependent protein kinase (CaM kinase) II [K04515; EC 2.7.11.17]
* LRP1 (105877967): prolow-density lipoprotein receptor-related protein 1 isoform X1 [K04550]
* ADGRB1 (105864095): brain-specific angiogenesis inhibitor 1 isoform X1 [K04596]
* SPHK2 (105865659): sphingosine kinase 2 isoform X1 [K04718; EC 2.7.1.91]
* SPHK1 (105878971): sphingosine kinase 1 isoform X1 [K04718; EC 2.7.1.91]
* EPOR (105885561): erythropoietin receptor isoform X1 [K05079]
* AXL (105869113): AXL receptor tyrosine kinase [K05115; EC 2.7.10.1]
* TYRO3 (105872482): TYRO3 protein tyrosine kinase 3 [K05116; EC 2.7.10.1]
* MERTK (105859177): c-mer proto-oncogene tyrosine kinase [K05117; EC 2.7.10.1]
* EPO (105868215): erythropoietin [K05437]
* IL10 (105869019): interleukin-10 [K05443]
* GAS6 (105871900): LOW QUALITY PROTEIN: growth arrest-specific protein 6 [K05464]
* CX3CL1 (105863892): fractalkine [K05508]
* ABCA1 (105855724): ATP-binding cassette sub-family A member 1 isoform X1 [K05641]
* PTPN6 (105868990): tyrosine-protein phosphatase non-receptor type 6 isoform X1 [K05697; EC 3.1.3.48]
* PTK2 (105855154): focal adhesion kinase 1 [K05725; EC 2.7.10.2]
* BCAR1 (105875451): breast cancer anti-estrogen resistance protein 1 isoform X1 [K05726]
* ATP2A1 (105868281): sarcoplasmic/endoplasmic reticulum calcium ATPase 1 isoform X1 [K05853; EC 7.2.2.10]
* ATP2A3 (105879218): sarcoplasmic/endoplasmic reticulum calcium ATPase 3 isoform X2 [K05853; EC 7.2.2.10]
* ATP2A2 (105880919): sarcoplasmic/endoplasmic reticulum calcium ATPase 2 [K05853; EC 7.2.2.10]
* CREB1 (105864304): cyclic AMP-responsive element-binding protein 1 isoform X1 [K05870]
* ADAM17 (105882940): disintegrin and metalloproteinase domain-containing protein 17 [K06059; EC 3.4.24.86]
* PLA2G15 (105858922): group XV phospholipase A2 [K06129; EC 3.1.1.5]
* 105879342: platelet glycoprotein 4 [K06259]
* CD47 (105878049): CD47 antigen (Rh-related antigen, integrin-associated signal transducer) [K06266]
* PECAM1 (105861707): platelet endothelial cell adhesion molecule isoform X1 [K06471]
* ITGAV (105879310): integrin alpha-V isoform X1 [K06487]
* ITGB3 (105863671): integrin beta-3 [K06493]
* BSG (105860846): basigin [K06535]
* ITGB5 (105879856): integrin beta-5 isoform X1 [K06588]
* ADAM10 (105881392): disintegrin and metalloproteinase domain-containing protein 10 [K06704; EC 3.4.24.81]
* SIGLEC10 (105882858): sialic acid-binding Ig-like lectin 10 isoform X1 [K06749]
* ADAM9 (105870411): disintegrin and metalloproteinase domain-containing protein 9 [K06834; EC 3.4.24.-]
* PTPN11 (105878675): tyrosine-protein phosphatase non-receptor type 11 isoform X1 [K07293; EC 3.1.3.48]
* SLC2A1 (105862274): solute carrier family 2, facilitated glucose transporter member 1 [K07299]
* RAB14 (105875128): ras-related protein Rab-14 [K07881]
* RAB5A (105881575): ras-related protein Rab-5A [K07887]
* RAB5B (105864957): ras-related protein Rab-5B [K07888]
* RAB5C (105859435): ras-related protein Rab-5C [K07889]
* RAB7A (105882988): ras-related protein Rab-7a [K07897; EC 3.6.5.2]
* 105883796: ras-related protein Rab-7a-like [K07897; EC 3.6.5.2]
* RAB7B (105868893): ras-related protein Rab-7b [K07898]
* RAB17 (105866429): ras-related protein Rab-17 [K07909]
* 105877546: calreticulin-like isoform X1 [K08057]
* CALR (105885495): calreticulin [K08057]
* SLC16A1 (105878740): MFS transporter, MCT family, solute carrier family 16 (monocarboxylic acid transporters), member 1 [K08179]
* 105878745: MFS transporter, MCT family, solute carrier family 16 (monocarboxylic acid transporters), member 1 [K08179]
* HIF1A (105878319): hypoxia-inducible factor 1-alpha isoform X1 [K08268]
* GPR132 (105861136): G protein-coupled receptor 132 [K08426]
* RXRA (105880812): retinoic acid receptor RXR-alpha isoform X1 [K08524]
* PPARG (105882670): peroxisome proliferator-activated receptor gamma isoform X2 [K08530]
* NR1H2 (105865542): liver X receptor beta [K08535]
* NR1H3 (105884841): oxysterols receptor LXR-alpha isoform X1 [K08536]
* CPT1A (105867480): carnitine O-palmitoyltransferase 1, liver isoform [K08765; EC 2.3.1.21]
* ARNT (105873069): LOW QUALITY PROTEIN: aryl hydrocarbon receptor nuclear translocator [K09097]
* PBX1 (105868051): pre-B-cell leukemia transcription factor 1 isoform X2 [K09355]
* CEBPB (105872281): CCAAT/enhancer binding protein (C/EBP), beta [K10048]
* CH25H (105871663): cholesterol 25-hydroxylase [K10223; EC 1.14.99.38]
* SIRT1 (105870235): NAD-dependent protein deacetylase sirtuin-1 isoform X1 [K11411; EC 2.3.1.286]
* PTGS2 (105855505): prostaglandin G/H synthase 2 isoform X1 [K11987; EC 1.14.99.1]
* ELMO1 (105878244): engulfment and cell motility protein 1 isoform X1 [K12366]
* SGK1 (105857243): serine/threonine-protein kinase Sgk1 isoform X1 [K13302; EC 2.7.11.1]
* TGFB1 (105869115): transforming growth factor beta-1 isoform X1 [K13375]
* DOCK1 (105880385): dedicator of cytokinesis protein 1 isoform X1 [K13708]
* ATP8A1 (109730166): LOW QUALITY PROTEIN: phospholipid-transporting ATPase IA [K14802; EC 7.6.2.1]
* PLA2G6 (105858610): 85/88 kDa calcium-independent phospholipase A2 isoform X1 [K16343; EC 3.1.1.4]
* THBS1 (105872421): thrombospondin-1 [K16857]
* MFGE8 (105884699): lactadherin [K17253]
* NFATC2 (105872262): nuclear factor of activated T-cells, cytoplasmic 2 isoform X1 [K17332]
* NFATC3 (105858914): nuclear factor of activated T-cells, cytoplasmic 3 isoform X1 [K17333]
* NFATC4 (105866622): nuclear factor of activated T-cells, cytoplasmic 4 isoform X1 [K17334]
* DNMT3A (105884355): DNA (cytosine-5)-methyltransferase 3A isoform X1 [K17398; EC 2.1.1.37]
* STAB2 (105875576): stabilin-2 [K19013]
* STAB1 (105875050): stabilin-1 [K19020]
* ANO5 (105854909): anoctamin-5 [K19480]
* ANO3 (105860133): anoctamin-3 [K19498]
* 105857799: anoctamin-4 [K19499]
* ANO4 (105883953): anoctamin-4 [K19499]
* ANO6 (105862209): anoctamin-6 [K19500]
* ANO9 (105874064): anoctamin-9 [K19503]
* CPT1B (105884997): carnitine O-palmitoyltransferase 1, muscle isoform [K19523; EC 2.3.1.21]
* CPT1C (105865647): LOW QUALITY PROTEIN: carnitine O-palmitoyltransferase 1, brain isoform [K19524; EC 2.3.1.21]
* AGER (105858148): advanced glycosylation end product-specific receptor isoform X1 [K19722]
* TGFBRAP1 (105856154): transforming growth factor-beta receptor-associated protein 1 [K20177]
* VPS8 (105855742): LOW QUALITY PROTEIN: vacuolar protein sorting-associated protein 8 homolog [K20178]
* VPS11 (105876025): vacuolar protein sorting-associated protein 11 homolog [K20179]
* VPS16 (105866051): vacuolar protein sorting-associated protein 16 homolog [K20180]
* VPS18 (105872461): vacuolar protein sorting-associated protein 18 homolog [K20181]
* VPS33A (105880891): LOW QUALITY PROTEIN: vacuolar protein sorting-associated protein 33A [K20182]
* VPS39 (105872500): vam6/Vps39-like protein isoform X1 [K20183]
* VPS41 (105878260): vacuolar protein sorting-associated protein 41 homolog [K20184]
* HAVCR1 (105880508): hepatitis A virus cellular receptor 1 [K20413]
* HAVCR2 (105880505): hepatitis A virus cellular receptor 2 [K20414]
* GULP1 (105879300): PTB domain-containing engulfment adapter protein 1 isoform X1 [K23285]
* SLC66A1 (105884018): solute carrier family 66 (lysosomal lysine-arginine transporter), member 1 [K23678]
* MEGF10 (105854878): multiple epidermal growth factor-like domains protein 10 isoform X1 [K24068]
* MEGF11 (105868090): multiple epidermal growth factor-like domains protein 11 isoform X1 [K24068]
* SCARF1 (105857861): LOW QUALITY PROTEIN: scavenger receptor class F member 1 [K24318]
* XKR4 (105859455): XK-related protein 4/6/7 [K26811]
* XKR7 (105865966): XK-related protein 4/6/7 [K26811]
* XKR6 (105877158): XK-related protein 4/6/7 [K26811]
* XKR9 (105874691): XK-related protein 9 [K26814]
* ATP11B (105855793): phospholipid-transporting ATPase [K26934; EC 7.6.2.1]
* ATP11A (105864220): phospholipid-transporting ATPase [K26934; EC 7.6.2.1]
* ATP11C (105881060): phospholipid-transporting ATPase [K26934; EC 7.6.2.1]
* 105859345: cell cycle control protein 50 [K26935]
* CDC50A (105859387): cell cycle control protein 50 [K26935]
* CDC50B (105878315): cell cycle control protein 50 [K26935]
* TIMD4 (105880506): T-cell immunoglobulin and mucin domain-containing protein 4 [K26936]
